Pathway: Glycerophospholipid metabolism - Coraliomargarita akajimensis
KEGG pathway caa00564
Organism: Coraliomargarita akajimensis (Prokaryotes > Bacteria > Verrucomicrobiota > Coraliomargarita)
Projected from a reference pathway through KEGG orthologs, so not all of it need apply to this organism.
Class: Metabolism > Lipid metabolism

[Phosphatidylethanolamine (PE) biosynthesis, PA => PS => PE (module M00093, complete in this genome)]
1. Phosphatidate => CDP-diacylglycerol. CTP + Phosphatidate <=> Diphosphate + CDP-diacylglycerol (R01799, EC 2.7.7.41). Catalysed by phosphatidate cytidylyltransferase: Caka_3001.
2. CDP-diacylglycerol => Phosphatidylserine. CDP-diacylglycerol + L-Serine <=> CMP + Phosphatidylserine (R01800, EC 2.7.8.8). Catalysed by CDP-diacylglycerol---serine O-phosphatidyltransferase: Caka_2083.
3. Phosphatidylserine => Phosphatidylethanolamine. Phosphatidylserine <=> Phosphatidylethanolamine + CO2 (R02055, EC 4.1.1.65). Catalysed by phosphatidylserine decarboxylase: Caka_0272.

[Further reactions]
* 1,2-Diacyl-sn-glycerol => Phosphatidate. ATP + 1,2-Diacyl-sn-glycerol <=> ADP + Phosphatidate (R02240, EC 2.7.1.107). Catalysed by diacylglycerol kinase (ATP): Caka_2995.
* sn-Glycerol 3-phosphate <=> Glycerone phosphate. sn-Glycerol 3-phosphate + NAD+ <=> Glycerone phosphate + NADH + H+ (R00842, EC 1.1.1.94). Catalysed by glycerol-3-phosphate dehydrogenase (NAD(P)+): Caka_2245.
* 1-Acyl-sn-glycerol 3-phosphate => Phosphatidate. Phosphatidate + CoA <=> 1-Acyl-sn-glycerol 3-phosphate + Acyl-CoA (R02241, EC 2.3.1.51). Catalysed by 1-acyl-sn-glycerol-3-phosphate acyltransferase: Caka_2284.
* sn-Glycerol 3-phosphate <=> Glycerone phosphate. sn-Glycerol 3-phosphate + NADP+ <=> Glycerone phosphate + NADPH + H+ (R00844, EC 1.1.1.94). Catalysed by glycerol-3-phosphate dehydrogenase (NAD(P)+): Caka_2245.
* sn-Glycerol 3-phosphate => 1-Acyl-sn-glycerol 3-phosphate. Acyl phosphate + sn-Glycerol 3-phosphate <=> 1-Acyl-sn-glycerol 3-phosphate + Orthophosphate (R12241, EC 2.3.1.275). Catalysed by acyl phosphate:glycerol-3-phosphate acyltransferase: Caka_2600.
* 2-Acyl-sn-glycero-3-phosphoethanolamine => Phosphatidylethanolamine. Acyl-[acyl-carrier protein] + 2-Acyl-sn-glycero-3-phosphoethanolamine <=> Acyl-carrier protein + Phosphatidylethanolamine (R04864, EC 2.3.1.40). Catalysed by acyl-[acyl-carrier-protein]-phospholipid O-acyltransferase / long-chain-fatty-acid--[acyl-carrier-protein] ligase: Caka_1787, Caka_3041.
* CDP-diacylglycerol => Phosphatidylglycerophosphate. CDP-diacylglycerol + sn-Glycerol 3-phosphate <=> CMP + Phosphatidylglycerophosphate (R01801, EC 2.7.8.5). Catalysed by CDP-diacylglycerol---glycerol-3-phosphate 3-phosphatidyltransferase: Caka_1191.
* Phosphatidylglycerophosphate => Phosphatidylglycerol. Phosphatidylglycerophosphate + H2O <=> Phosphatidylglycerol + Orthophosphate (R02029, EC 3.1.3.27). Catalysed by phosphatidylglycerophosphatase A: Caka_1190.
* Phosphatidylglycerol => Cardiolipin. 2 Phosphatidylglycerol <=> Cardiolipin + Glycerol (R07390, EC 2.7.8.-). Catalysed by cardiolipin synthase A/B: Caka_1657.
* Phosphatidylglycerol => Cardiolipin. Phosphatidylglycerol + Phosphatidylethanolamine <=> Cardiolipin + Ethanolamine (R11062, EC 2.7.8.-). Catalysed by cardiolipin synthase C: Caka_2634.

[Modules complete in this genome]
* Phosphatidylethanolamine (PE) biosynthesis, PA => PS => PE (M00093)
